# Porphyrin metabolism - Candidatus Mycobacterium wuenschmannii
KEGG pathway mwu00860
Organism: Candidatus Mycobacterium wuenschmannii (Prokaryotes > Bacteria > Actinomycetota > Mycobacterium)
Genes are placed on KEGG's reference pathway by orthology. The organism may not use every step.
Class: Metabolism > Metabolism of cofactors and vitamins

[Cobalamin biosynthesis, cobyrinate a,c-diamide => cobalamin (module M00122, complete in this genome)]
Step 1: Cob(II)yrinate a,c diamide => Adenosyl cobyrinate a,c diamide. 2 ATP + 2 Cob(II)yrinate a,c diamide + [Reduced NADPH---hemoprotein reductase] <=> 2 Triphosphate + 2 Adenosyl cobyrinate a,c diamide + [Oxidized NADPH---hemoprotein reductase] (R12184, EC 2.5.1.17). Catalysed by cob(I)alamin adenosyltransferase: PT015_10245, PT015_18250; cob(I)alamin adenosyltransferase: cobO (PT015_08275).
Step 2: Adenosyl cobyrinate a,c diamide => Adenosyl cobyrinate hexaamide. Adenosyl cobyrinate a,c diamide + 4 L-Glutamine + 4 ATP + 4 H2O <=> Adenosyl cobyrinate hexaamide + 4 L-Glutamate + 4 Orthophosphate + 4 ADP (R05225, EC 6.3.5.10). Catalysed by adenosylcobyric acid synthase: PT015_01980.
Step 3: Adenosyl cobyrinate hexaamide => Adenosyl cobinamide. ATP + Adenosyl cobyrinate hexaamide + (R)-1-Aminopropan-2-ol <=> ADP + Orthophosphate + Adenosyl cobinamide (R07302, EC 6.3.1.10). Catalysed by adenosylcobinamide-phosphate synthase: PT015_07390.
Step 4: Adenosyl cobinamide => Adenosyl cobinamide phosphate. Adenosyl cobinamide + ATP <=> Adenosyl cobinamide phosphate + ADP (R05221, EC 2.7.1.156). Catalysed by adenosylcobinamide kinase / adenosylcobinamide-phosphate guanylyltransferase: PT015_07180. Alternatively: Adenosyl cobinamide + GTP <=> Adenosyl cobinamide phosphate + GDP (R06558, EC 2.7.1.156). Catalysed by adenosylcobinamide kinase / adenosylcobinamide-phosphate guanylyltransferase: PT015_07180.
- Alternative to steps 3-4: Adenosyl cobyrinate hexaamide => Adenosyl cobinamide phosphate. Adenosyl cobyrinate hexaamide + D-1-Aminopropan-2-ol O-phosphate + ATP <=> Adenosyl cobinamide phosphate + ADP + Orthophosphate (R06529, EC 6.3.1.10). Catalysed by adenosylcobinamide-phosphate synthase: PT015_07390.
Step 5: Adenosyl cobinamide phosphate => Adenosine-GDP-cobinamide. Adenosyl cobinamide phosphate + GTP <=> Adenosine-GDP-cobinamide + Diphosphate (R05222, EC 2.7.7.62). Catalysed by adenosylcobinamide kinase / adenosylcobinamide-phosphate guanylyltransferase: PT015_07180.
Step 6: New starting compound: Dimethylbenzimidazole => N1-(5-Phospho-alpha-D-ribosyl)-5,6-dimethylbenzimidazole. Nicotinate D-ribonucleotide + Dimethylbenzimidazole <=> Nicotinate + N1-(5-Phospho-alpha-D-ribosyl)-5,6-dimethylbenzimidazole + H+ (R04148, EC 2.4.2.21). Catalysed by nicotinate-nucleotide--dimethylbenzimidazole phosphoribosyltransferase: cobT (PT015_07185).
Step 7: N1-(5-Phospho-alpha-D-ribosyl)-5,6-dimethylbenzimidazole => alpha-Ribazole. N1-(5-Phospho-alpha-D-ribosyl)-5,6-dimethylbenzimidazole + H2O <=> alpha-Ribazole + Orthophosphate (R04594, EC 3.1.3.73). Catalysed by ribonuclease H / adenosylcobalamin/alpha-ribazole phosphatase: PT015_07355.
Step 8: Adenosine-GDP-cobinamide + alpha-Ribazole => Cobamide coenzyme. Cobamide coenzyme + GMP <=> Adenosine-GDP-cobinamide + alpha-Ribazole (R05223, EC 2.7.8.26). Catalysed by adenosylcobinamide-GDP ribazoletransferase: PT015_07190.

[Heme biosynthesis, bacteria, glutamyl-tRNA => coproporphyrin III => heme (module M00926, complete in this genome)]
Step 1: L-Glutamyl-tRNA(Glu) => (S)-4-Amino-5-oxopentanoate. L-Glutamyl-tRNA(Glu) + NADPH + H+ <=> (S)-4-Amino-5-oxopentanoate + tRNA(Glu) + NADP+ (R04109, EC 1.2.1.70). Catalysed by glutamyl-tRNA reductase: PT015_21235.
Step 2: (S)-4-Amino-5-oxopentanoate => 5-Aminolevulinate. 5-Aminolevulinate <=> (S)-4-Amino-5-oxopentanoate (R02272, EC 5.4.3.8). Catalysed by glutamate-1-semialdehyde 2,1-aminomutase: hemL (PT015_21330).
Step 3: 5-Aminolevulinate => Porphobilinogen. 2 5-Aminolevulinate <=> Porphobilinogen + 2 H2O (R00036, EC 4.2.1.24). Catalysed by porphobilinogen synthase: hemB (PT015_21250).
Step 4: Porphobilinogen => Hydroxymethylbilane. 4 Porphobilinogen + H2O <=> Hydroxymethylbilane + 4 Ammonia (R00084, EC 2.5.1.61). Catalysed by hydroxymethylbilane synthase: hemC (PT015_21240).
Step 5: Hydroxymethylbilane => Uroporphyrinogen III. Hydroxymethylbilane <=> Uroporphyrinogen III + H2O (R03165, EC 4.2.1.75). Catalysed by uroporphyrinogen-III synthase: PT015_04365; uroporphyrinogen III methyltransferase / synthase: PT015_21245.
Step 6: Uroporphyrinogen III => Coproporphyrinogen III. Uroporphyrinogen III <=> Coproporphyrinogen III + 4 CO2 (R03197, EC 4.1.1.37). Catalysed by uroporphyrinogen decarboxylase: hemE (PT015_02840).
Step 7: Coproporphyrinogen III => Coproporphyrin III. Coproporphyrinogen III + 3 Oxygen <=> Coproporphyrin III + 3 Hydrogen peroxide (R04178, EC 1.3.3.15). Catalysed by protoporphyrinogen/coproporphyrinogen III oxidase: PT015_02845.
Step 8: Coproporphyrin III => Fe-coproporphyrin III. Fe-coproporphyrin III + 2 H+ <=> Coproporphyrin III + Fe2+ (R11329, EC 4.99.1.9). Catalysed by protoporphyrin/coproporphyrin ferrochelatase: PT015_04150.
Step 9: Fe-coproporphyrin III => Heme. Fe-coproporphyrin III + 2 Hydrogen peroxide <=> Heme + 2 CO2 + 4 H2O (R11522, EC 1.3.98.5). Catalysed by hydrogen peroxide-dependent heme synthase: PT015_02850.

[Siroheme biosynthesis, glutamyl-tRNA => siroheme (module M00846, complete in this genome)]
Step 1: L-Glutamyl-tRNA(Glu) => (S)-4-Amino-5-oxopentanoate. Reaction R04109 (PT015_21235), as in step 1 of module M00926.
Step 2: (S)-4-Amino-5-oxopentanoate => 5-Aminolevulinate. Reaction R02272 (hemL), as in step 2 of module M00926.
Step 3: 5-Aminolevulinate => Porphobilinogen. Reaction R00036 (hemB), as in step 3 of module M00926.
Step 4: Porphobilinogen => Hydroxymethylbilane. Reaction R00084 (hemC), as in step 4 of module M00926.
Step 5: Hydroxymethylbilane => Uroporphyrinogen III. Reaction R03165 (PT015_04365, PT015_21245), as in step 5 of module M00926.
Step 6: Uroporphyrinogen III => Precorrin 2. 2 S-Adenosyl-L-methionine + Uroporphyrinogen III <=> 2 S-Adenosyl-L-homocysteine + Precorrin 2 (R03194, EC 2.1.1.107). Catalysed by uroporphyrin-III C-methyltransferase / precorrin-2 dehydrogenase / sirohydrochlorin ferrochelatase: cobA (PT015_02035); uroporphyrinogen III methyltransferase / synthase: PT015_21245.
Step 7: Precorrin 2 => Sirohydrochlorin. Precorrin 2 + NAD+ <=> Sirohydrochlorin + NADH + H+ (R03947, EC 1.3.1.76). Catalysed by uroporphyrin-III C-methyltransferase / precorrin-2 dehydrogenase / sirohydrochlorin ferrochelatase: cobA.
Step 8: Sirohydrochlorin => Siroheme. Siroheme + 2 H+ <=> Fe2+ + Sirohydrochlorin (R02864, EC 4.99.1.4). Catalysed by uroporphyrin-III C-methyltransferase / precorrin-2 dehydrogenase / sirohydrochlorin ferrochelatase: cobA.

[Cobalamin biosynthesis, aerobic, uroporphyrinogen III => precorrin 2 => cobyrinate a,c-diamide (module M00925, partly present)]
Step 1: Uroporphyrinogen III => Precorrin 2. Reaction R03194 (cobA, PT015_21245), as in step 6 of module M00846.
Step 2: Precorrin 2 => Precorrin 3A. S-Adenosyl-L-methionine + Precorrin 2 <=> S-Adenosyl-L-homocysteine + Precorrin 3A + H+ (R03948, EC 2.1.1.130). Catalysed by precorrin-2 C20-methyltransferase / precorrin-3B C17-methyltransferase: cobJ (PT015_08295).
Step 3: Precorrin 3A => Precorrin 3B. Precorrin 3A + Oxygen + NADH + H+ <=> Precorrin 3B + NAD+ + H2O (R05217, EC 1.14.13.83). Catalysed by precorrin-3B synthase: PT015_08305.
Step 4: Precorrin 3B => Precorrin 4. S-Adenosyl-L-methionine + Precorrin 3B <=> S-Adenosyl-L-homocysteine + Precorrin 4 (R05180, EC 2.1.1.131). Catalysed by precorrin-2 C20-methyltransferase / precorrin-3B C17-methyltransferase: cobJ.
Step 5: Precorrin 4 => Precorrin 5. S-Adenosyl-L-methionine + Precorrin 4 <=> S-Adenosyl-L-homocysteine + Precorrin 5 (R05181, EC 2.1.1.133). Catalysed by precorrin-4/cobalt-precorrin-4 C11-methyltransferase: cobM (PT015_08290).
Step 6: Precorrin 5 => Precorrin 6X. Precorrin 6X + Acetate + S-Adenosyl-L-homocysteine <=> Precorrin 5 + S-Adenosyl-L-methionine + H2O (R05219, EC 2.1.1.152). Catalysed by precorrin-6A synthase: cobF (PT015_08260).
Step 7: Precorrin 6X => Precorrin 6Y. Precorrin 6Y + NADP+ <=> Precorrin 6X + NADPH + H+ (R05150, EC 1.3.1.54). Catalysed by precorrin-6A/cobalt-precorrin-6A reductase: PT015_08265.
Step 8: Precorrin 6Y => Precorrin 8X. 2 S-Adenosyl-L-methionine + Precorrin 6Y <=> 2 S-Adenosyl-L-homocysteine + Precorrin 8X + CO2 (R05149, EC 2.1.1.132). Catalysed by precorrin-6B C5,15-methyltransferase / cobalt-precorrin-6B C5,C15-methyltransferase: cbiE (PT015_08285).
Step 9: Precorrin 8X <=> Hydrogenobyrinate (R05177, EC 5.4.99.61). Catalysed by precorrin-8X/cobalt-precorrin-8 methylmutase: PT015_08300.
Step 10: Hydrogenobyrinate => Hydrogenobyrinate a,c diamide. Hydrogenobyrinate + 2 L-Glutamine + 2 ATP + 2 H2O <=> Hydrogenobyrinate a,c diamide + 2 Orthophosphate + 2 L-Glutamate + 2 ADP (R05224, EC 6.3.5.9). Catalysed by cobyrinic acid a,c-diamide synthase: PT015_08270.
Step 11: Hydrogenobyrinate a,c diamide => Cob(II)yrinate a,c diamide. Hydrogenobyrinate a,c diamide + Cobalt ion + ATP + H2O <=> Cob(II)yrinate a,c diamide + Orthophosphate + ADP + H+ (R05227, EC 6.6.1.2). Catalysed by cobaltochelatase CobN: cobN (PT015_08255).

[Heme biosynthesis, plants and bacteria, glutamate => heme (module M00121, partly present)]
Step 1: L-Glutamate => L-Glutamyl-tRNA(Glu). tRNA(Glu) + L-Glutamate + ATP <=> L-Glutamyl-tRNA(Glu) + Diphosphate + AMP (R05578, EC 6.1.1.17). Catalysed by glutamyl-tRNA synthetase: PT015_00540.
Step 2: L-Glutamyl-tRNA(Glu) => (S)-4-Amino-5-oxopentanoate. Reaction R04109 (PT015_21235), as in step 1 of module M00926.
Step 3: (S)-4-Amino-5-oxopentanoate => 5-Aminolevulinate. Reaction R02272 (hemL), as in step 2 of module M00926.
Step 4: 5-Aminolevulinate => Porphobilinogen. Reaction R00036 (hemB), as in step 3 of module M00926.
Step 5: Porphobilinogen => Hydroxymethylbilane. Reaction R00084 (hemC), as in step 4 of module M00926.
Step 6: Hydroxymethylbilane => Uroporphyrinogen III. Reaction R03165 (PT015_04365, PT015_21245), as in step 5 of module M00926.
Step 7: Uroporphyrinogen III => Coproporphyrinogen III. Reaction R03197 (hemE), as in step 6 of module M00926.
Step 8: Coproporphyrinogen III => Protoporphyrinogen IX. Reaction R03220 or R06895. No gene is listed for this step.
Step 9: Protoporphyrinogen IX => Protoporphyrin. Protoporphyrinogen IX + 3 Oxygen <=> Protoporphyrin + 3 Hydrogen peroxide (R03222, EC 1.3.3.4). Catalysed by protoporphyrinogen/coproporphyrinogen III oxidase: PT015_02845.
Step 10: Protoporphyrin => Heme. Protoporphyrin + Fe2+ <=> Heme + 2 H+ (R00310, EC 4.98.1.1). Catalysed by protoporphyrin/coproporphyrin ferrochelatase: PT015_04150.

[Further reactions]
- Cobalt-sirohydrochlorin => Cobalt-factor III. Cobalt-sirohydrochlorin + S-Adenosyl-L-methionine <=> Cobalt-factor III + S-Adenosyl-L-homocysteine (R05808, EC 2.1.1.151). Catalysed by precorrin-2 C20-methyltransferase / precorrin-3B C17-methyltransferase: cobJ.
- Cobalt-precorrin 4 => Cobalt-precorrin 5A. Cobalt-precorrin 4 + S-Adenosyl-L-methionine <=> Cobalt-precorrin 5A + S-Adenosyl-L-homocysteine (R05810, EC 2.1.1.271). Catalysed by precorrin-4/cobalt-precorrin-4 C11-methyltransferase: cobM.
- Cobalt-precorrin 6 => Cobalt-dihydro-precorrin 6. Cobalt-precorrin 6 + NADH + H+ <=> Cobalt-dihydro-precorrin 6 + NAD+ (R05812, EC 1.3.1.106). Catalysed by precorrin-6A/cobalt-precorrin-6A reductase: PT015_08265.
- Cobalt-dihydro-precorrin 6 => Cobalt-precorrin 7. Cobalt-dihydro-precorrin 6 + S-Adenosyl-L-methionine <=> Cobalt-precorrin 7 + S-Adenosyl-L-homocysteine + CO2 (R07774, EC 2.1.1.196). Catalysed by precorrin-6B C5,15-methyltransferase / cobalt-precorrin-6B C5,C15-methyltransferase: cbiE.
- Cobalt-precorrin 7 => Cobalt-precorrin 8. Cobalt-precorrin 7 + S-Adenosyl-L-methionine <=> Cobalt-precorrin 8 + S-Adenosyl-L-homocysteine (R07775, EC 2.1.1.289). Catalysed by precorrin-6B C5,15-methyltransferase / cobalt-precorrin-6B C5,C15-methyltransferase: cbiE.
- Cobalt-precorrin 8 <=> Cobyrinate (R05814, EC 5.4.99.60). Catalysed by precorrin-8X/cobalt-precorrin-8 methylmutase: PT015_08300.
- Cobyrinate => Cob(II)yrinate a,c diamide. Cobyrinate + 2 L-Glutamine + 2 ATP + 2 H2O <=> Cob(II)yrinate a,c diamide + 2 L-Glutamate + 2 ADP + 2 Orthophosphate (R05815, EC 6.3.5.11). Catalysed by cobyrinic acid a,c-diamide synthase: PT015_08270.
- Cob(I)yrinate a,c diamide => Adenosyl cobyrinate a,c diamide. Cob(I)yrinate a,c diamide + ATP <=> Adenosyl cobyrinate a,c diamide + Triphosphate (R05220, EC 2.5.1.17). Catalysed by cob(I)alamin adenosyltransferase: PT015_10245, PT015_18250; cob(I)alamin adenosyltransferase: cobO.
- Uroporphyrinogen I => Coproporphyrinogen I. Uroporphyrinogen I <=> Coproporphyrinogen I + 4 CO2 (R04972, EC 4.1.1.37). Catalysed by uroporphyrinogen decarboxylase: hemE.
- Protoporphyrin => Magnesium protoporphyrin. ATP + Protoporphyrin + Magnesium cation + H2O <=> ADP + Orthophosphate + Magnesium protoporphyrin + 2 H+ (R03877, EC 6.6.1.1). Catalysed by magnesium chelatase subunit D: PT015_08280; magnesium chelatase subunit I: PT015_12815.
- Fe2+ => Fe3+. Oxygen + 4 Fe2+ + 4 H+ <=> 4 Fe3+ + 2 H2O (R00078, EC 1.16.3.1). Catalysed by bacterioferritin: bfr (PT015_05955), PT015_06310; bacterioferritin B: PT015_17040.
- Biliverdin => Bilirubin. Bilirubin + Oxidised coenzyme F420-(gamma-Glu)n <=> Biliverdin + Reduced coenzyme F420-(gamma-Glu)n (R12481, EC 1.3.98.-). Catalysed by F420H(2)-dependent biliverdin reductase: PT015_06610.
- Heme => Heme O. Heme + H2O + trans,trans-Farnesyl diphosphate <=> Heme O + Diphosphate (R07411, EC 2.5.1.141). Catalysed by heme o synthase: PT015_03940.
- Heme O => Heme A. Heme O + H2O + 2 Acceptor <=> Heme A + 2 Reduced acceptor (R07412, EC 1.17.99.9). Catalysed by heme a synthase: PT015_03990.
- Heme => Biliverdin + Fe2+. Heme + 6 Reduced ferredoxin + 3 Oxygen + 6 H+ <=> Biliverdin + Fe2+ + CO + 6 Oxidized ferredoxin + 3 H2O (R11579, EC 1.14.15.20). Catalysed by heme oxygenase (biliverdin-producing, ferredoxin): PT015_00375.
- Heme => Biliverdin-IX-delta + Fe2+. Heme + 3 Reduced acceptor + 3 Oxygen <=> Biliverdin-IX-delta + CO + Fe2+ + 3 Acceptor + 3 H2O (R11816, EC 1.14.99.58). Catalysed by heme oxygenase (biliverdin-IX-beta and delta-forming): PT015_18030.
- Heme => Biliverdin-IX-beta + Fe2+. Heme + 3 Reduced acceptor + 3 Oxygen <=> Biliverdin-IX-beta + CO + Fe2+ + 3 Acceptor + 3 H2O (R11817, EC 1.14.99.58). Catalysed by heme oxygenase (biliverdin-IX-beta and delta-forming): PT015_18030.
- Cob(I)alamin => Cobamide coenzyme. ATP + Cob(I)alamin <=> Triphosphate + Cobamide coenzyme (R01492, EC 2.5.1.17). Catalysed by cob(I)alamin adenosyltransferase: PT015_10245, PT015_18250; cob(I)alamin adenosyltransferase: cobO.
- Cobinamide => Adenosyl cobinamide. ATP + Cobinamide <=> Triphosphate + Adenosyl cobinamide (R07268, EC 2.5.1.17). Catalysed by cob(I)alamin adenosyltransferase: PT015_10245, PT015_18250; cob(I)alamin adenosyltransferase: cobO.

[Modules complete in this genome]
- Cobalamin biosynthesis, cobyrinate a,c-diamide => cobalamin (M00122)
- Siroheme biosynthesis, glutamyl-tRNA => siroheme (M00846)
- Heme biosynthesis, bacteria, glutamyl-tRNA => coproporphyrin III => heme (M00926)
